# RNA biosynthesis > RNA polymerase II-dependent transcription > transcription co-activation > TFIId complex > component HAF/TAF1

Organism: Vaccinium macrocarpon
Source: MapMan bin assignment (PLAZA 5.0)

Genes assigned to this bin (1):
- vmacro19954

Identifier: 15.3.4.2.2
Parent bin: RNA biosynthesis > RNA polymerase II-dependent transcription > transcription co-activation > TFIId complex
